Lipoprotein biosynthesis (signal peptide cleavage) in Cetobacterium ceti

Class: Protein modification. Proteins placed by automatic annotation (unreviewed entries).

Other members. Genes: lspA (SAMN02745174_00051, A0A1T4JT74)
